# RNA biosynthesis > RNA polymerase II-dependent transcription > transcription co-activation > TFIId complex

Organism: Eragrostis curvula
Source: MapMan bin assignment (PLAZA 5.0)

RNA biosynthesis > RNA polymerase II-dependent transcription > transcription co-activation > TFIId complex > TATA-box-binding component (4):
EJB05_05336, EJB05_23717, EJB05_22237, EJB05_23728

RNA biosynthesis > RNA polymerase II-dependent transcription > transcription co-activation > TFIId complex > component TAF15 (4):
EJB05_42502, EJB05_31466, EJB05_31464, EJB05_42526

RNA biosynthesis > RNA polymerase II-dependent transcription > transcription co-activation > TFIId complex > component HAF/TAF1 (2):
EJB05_41711 EJB05_00098

RNA biosynthesis > RNA polymerase II-dependent transcription > transcription co-activation > TFIId complex > component TAF2 (1):
EJB05_42973

RNA biosynthesis > RNA polymerase II-dependent transcription > transcription co-activation > TFIId complex > component TAF4 (3):
EJB05_01546, EJB05_01549, EJB05_06013

RNA biosynthesis > RNA polymerase II-dependent transcription > transcription co-activation > TFIId complex > component TAF7 (2):
EJB05_10154, EJB05_17681

RNA biosynthesis > RNA polymerase II-dependent transcription > transcription co-activation > TFIId complex > component TAF8 (5):
EJB05_52884, EJB05_19616, EJB05_52888, EJB05_09828, EJB05_00905

RNA biosynthesis > RNA polymerase II-dependent transcription > transcription co-activation > TFIId complex > component TAF11 (1):
EJB05_17410

RNA biosynthesis > RNA polymerase II-dependent transcription > transcription co-activation > TFIId complex > component SPT3/TAF13 (1):
EJB05_30630

RNA biosynthesis > RNA polymerase II-dependent transcription > transcription co-activation > TFIId complex > component TAF14 (1):
EJB05_46408

Identifier: 15.3.4.2
Parent bin: RNA biosynthesis > RNA polymerase II-dependent transcription > transcription co-activation
Child terms with annotated genes: RNA biosynthesis > RNA polymerase II-dependent transcription > transcription co-activation > TFIId complex > TATA-box-binding component (4); RNA biosynthesis > RNA polymerase II-dependent transcription > transcription co-activation > TFIId complex > component TAF15 (4); RNA biosynthesis > RNA polymerase II-dependent transcription > transcription co-activation > TFIId complex > component HAF/TAF1 (2); RNA biosynthesis > RNA polymerase II-dependent transcription > transcription co-activation > TFIId complex > component TAF2 (1); RNA biosynthesis > RNA polymerase II-dependent transcription > transcription co-activation > TFIId complex > component TAF4 (3); RNA biosynthesis > RNA polymerase II-dependent transcription > transcription co-activation > TFIId complex > component TAF7 (2); RNA biosynthesis > RNA polymerase II-dependent transcription > transcription co-activation > TFIId complex > component TAF8 (5); RNA biosynthesis > RNA polymerase II-dependent transcription > transcription co-activation > TFIId complex > component TAF11 (1); RNA biosynthesis > RNA polymerase II-dependent transcription > transcription co-activation > TFIId complex > component SPT3/TAF13 (1); RNA biosynthesis > RNA polymerase II-dependent transcription > transcription co-activation > TFIId complex > component TAF14 (1)
